Organism: Chondrus crispus. Proteins placed by automatic annotation (unreviewed entries).

Sub-pathway: 5-aminolevulinate from L-glutamyl-tRNA(Glu)
Step 1 of 2: glutamyl-tRNA reductase (EC 1.2.1.70). Genes: CHC_T00009215001 (R7QP86)
  (S)-4-amino-5-oxopentanoate + tRNA(Glu) + NADP(+) = L-glutamyl-tRNA(Glu) + NADPH + H(+) [RHEA:12344]

Sub-pathway: coproporphyrinogen-III from 5-aminolevulinate
Step 1 of 4: porphobilinogen synthase (EC 4.2.1.24). Genes: CHC_T00008491001 (R7QA57)
  2 5-aminolevulinate = porphobilinogen + 2 H2O + H(+) [RHEA:24064]
Step 3 of 4: uroporphyrinogen-III synthase (EC 4.2.1.75). Genes: CHC_T00007253001 (R7QSR3)
  hydroxymethylbilane = uroporphyrinogen III + H2O [RHEA:18965]
Step 4 of 4: uroporphyrinogen decarboxylase (EC 4.1.1.37). Genes: CHC_T00003309001 (R7Q901), CHC_T00008531001 (R7QF40)
  uroporphyrinogen III + 4 H(+) = coproporphyrinogen III + 4 CO2 [RHEA:19865]

Sub-pathway: protoporphyrin-IX from protoporphyrinogen-IX
Step 1 of 1: protoporphyrinogen oxidase (EC 1.3.3.4). Genes: CHC_T00004880001 (R7QDH7), CHC_T00000813001 (R7QII2)
  protoporphyrinogen IX + 3 O2 = protoporphyrin IX + 3 H2O2 [RHEA:25576]

Not placed at a step:
Other members. Genes: CHC_T00002160001 (R7Q732), CHC_T00003096001 (R7Q8N5), CHC_T00003649001 (R7QAB6), CHC_T00008857001 (R7QAE4), CHC_T00008868001 (R7QE69)

Pathway: protoporphyrin-IX biosynthesis (porphyrin-containing compound metabolism) in Chondrus crispus.
